DTTP biosynthesis in Saccharicrinis fermentans DSM 9555 = JCM 21142

Class: Pyrimidine metabolism. Proteins placed by automatic annotation (unreviewed entries).

Member: thymidylate synthase (EC 2.1.1.45). Genes: thyA (JCM21142_31094, W7YIU9)
  dUMP + (6R)-5,10-methylene-5,6,7,8-tetrahydrofolate = 7,8-dihydrofolate + dTMP [RHEA:12104]
